One carbon pool by folate in Encephalitozoon cuniculi (strain GB-M1)
Subsystem of Path2Models BMID000000141373, a genome-scale metabolic model of Encephalitozoon cuniculi (strain GB-M1). It holds 7 reactions and 6 genes.
The model assigns no subsystems; reactions are grouped by the KEGG pathway of their KEGG reaction, so a group may be only a fragment of its pathway. Arrows are two-way because the pipeline did not curate directions.

reaction | equation | compartment | EC | gene rule | PMID
5,10-Methylenetetrahydrofolate:dUMP C-methyltransferase | (6R)-5,10-methylenetetrahydrofolate + dUMP <=> dTMP + dihydrofolate(2-) | intracellular | 2.1.1.45 | ECU01_0180 or ECU01_1430 or ECU08_0090 | -
5,6,7,8-tetrahydrofolate:NAD+ oxidoreductase | H(+) + NADH(2-) + dihydrofolate(2-) <=> (6S)-5,6,7,8-tetrahydrofolate + NAD(+) | intracellular | 1.5.1.3 | ECU01_0170 or ECU01_1450 or ECU08_0080 | -
dihydrofolate:NAD+ oxidoreductase | H(+) + NADH(2-) + folate <=> dihydrofolate(2-) + NAD(+) | intracellular | 1.5.1.3 | ECU01_0170 or ECU01_1450 or ECU08_0080 | -
5,6,7,8-tetrahydrofolate:NADP+ oxidoreductase | H(+) + dihydrofolate(2-) + NADPH <=> NADP(+) + (6S)-5,6,7,8-tetrahydrofolate | intracellular | 1.5.1.3 | ECU01_0170 or ECU01_1450 or ECU08_0080 | -
dihydrofolate:NADP+ oxidoreductase | H(+) + NADPH + folate <=> dihydrofolate(2-) + NADP(+) | intracellular | 1.5.1.3 | ECU01_0170 or ECU01_1450 or ECU08_0080 | -
5,6,7,8-tetrahydrofolate:NADP+ oxidoreductase | 2 H(+) + 2 NADPH + folate <=> 2 NADP(+) + (6S)-5,6,7,8-tetrahydrofolate | intracellular | 1.5.1.3 | ECU01_0170 or ECU01_1450 or ECU08_0080 | -
5,6,7,8-tetrahydrofolate:NAD+ oxidoreductase | 2 H(+) + 2 NADH(2-) + folate <=> (6S)-5,6,7,8-tetrahydrofolate + 2 NAD(+) | intracellular | 1.5.1.3 | ECU01_0170 or ECU01_1450 or ECU08_0080 | -

Genes: ECU01_0180, ECU01_1430, ECU08_0090, ECU01_0170, ECU01_1450, ECU08_0080